A KEGG organism pathway
Organism: Citrobacter arsenatis (Prokaryotes > Bacteria > Enterobacteria > Citrobacter)
The steps and any description are KEGG's general ones. This genome's genes are matched to them by orthology.

Reaction sequence 1
1. Phosphoenolpyruvate + CO2 => Oxaloacetate. Orthophosphate + Oxaloacetate <=> H2O + Phosphoenolpyruvate + CO2 (R00345, EC 4.1.1.31). Catalysed by phosphoenolpyruvate carboxylase: E1B03_02190.
2. Oxaloacetate => (S)-Malate. (S)-Malate + NAD+ <=> Oxaloacetate + NADH + H+ (R00342, EC 1.1.1.37). Catalysed by malate dehydrogenase: mdh (E1B03_23715).

Reaction sequence 2 (genes listed for only part of it)
1. CO2 + D-Ribulose 1,5-bisphosphate => 3-Phospho-D-glycerate. Reaction R00024. No gene is listed for this step.
2. 3-Phospho-D-glycerate => 3-Phospho-D-glyceroyl phosphate. ATP + 3-Phospho-D-glycerate <=> ADP + 3-Phospho-D-glyceroyl phosphate (R01512, EC 2.7.2.3). Catalysed by phosphoglycerate kinase: E1B03_21895.
3. 3-Phospho-D-glyceroyl phosphate => D-Glyceraldehyde 3-phosphate. D-Glyceraldehyde 3-phosphate + Orthophosphate + NAD+ <=> 3-Phospho-D-glyceroyl phosphate + NADH + H+ (R01061, EC 1.2.1.12). Catalysed by glyceraldehyde 3-phosphate dehydrogenase (phosphorylating): gapA (E1B03_11595), gap (E1B03_12405).
4. D-Glyceraldehyde 3-phosphate <=> Glycerone phosphate (R01015, EC 5.3.1.1). Catalysed by triosephosphate isomerase (TIM): tpiA (E1B03_01990).
5. D-Glyceraldehyde 3-phosphate + Glycerone phosphate => D-Fructose 1,6-bisphosphate. D-Fructose 1,6-bisphosphate <=> Glycerone phosphate + D-Glyceraldehyde 3-phosphate (R01068, EC 4.1.2.13). Catalysed by fructose-bisphosphate aldolase, class II: E1B03_02895, fbaA (E1B03_21890), E1B03_25745, E1B03_25750; fructose-bisphosphate aldolase, class I: fbaB (E1B03_17335).
6. D-Fructose 1,6-bisphosphate => D-Fructose 6-phosphate. D-Fructose 1,6-bisphosphate + H2O <=> D-Fructose 6-phosphate + Orthophosphate (R00762, EC 3.1.3.11). Catalysed by fructose-1,6-bisphosphatase II: glpX (E1B03_02010); fructose-1,6-bisphosphatase I: E1B03_03735.
7. D-Fructose 6-phosphate + D-Glyceraldehyde 3-phosphate <=> D-Erythrose 4-phosphate + D-Xylulose 5-phosphate (R01067, EC 2.2.1.1). Catalysed by transketolase: tkt (E1B03_19285), tkt (E1B03_21930).
8. D-Erythrose 4-phosphate + Glycerone phosphate => Sedoheptulose 1,7-bisphosphate. Sedoheptulose 1,7-bisphosphate <=> Glycerone phosphate + D-Erythrose 4-phosphate (R01829, EC 4.1.2.13). Catalysed by fructose-bisphosphate aldolase, class II: E1B03_02895, fbaA, E1B03_25745, E1B03_25750; fructose-bisphosphate aldolase, class I: fbaB.
9. From the product of step 7: D-Erythrose 4-phosphate + D-Fructose 6-phosphate => Sedoheptulose 7-phosphate + D-Glyceraldehyde 3-phosphate. Sedoheptulose 7-phosphate + D-Glyceraldehyde 3-phosphate <=> D-Erythrose 4-phosphate + D-Fructose 6-phosphate (R08575, EC 2.2.1.2). Catalysed by transaldolase: tal (E1B03_04570).
10. From the product of step 8: Sedoheptulose 1,7-bisphosphate => Sedoheptulose 7-phosphate. Reaction R01845. No gene is listed for this step.
11. Sedoheptulose 7-phosphate + D-Glyceraldehyde 3-phosphate <=> D-Ribose 5-phosphate + D-Xylulose 5-phosphate (R01641, EC 2.2.1.1). Catalysed by transketolase: tkt.
12. D-Ribose 5-phosphate <=> D-Ribulose 5-phosphate (R01056, EC 5.3.1.6). Catalysed by ribose 5-phosphate isomerase A: rpiA (E1B03_21840).
13. From the product of step 11: D-Xylulose 5-phosphate => D-Ribulose 5-phosphate. D-Ribulose 5-phosphate <=> D-Xylulose 5-phosphate (R01529, EC 5.1.3.1). Catalysed by ribulose-phosphate 3-epimerase: E1B03_24410.
14. D-Ribulose 5-phosphate => D-Ribulose 1,5-bisphosphate. ATP + D-Ribulose 5-phosphate <=> ADP + D-Ribulose 1,5-bisphosphate (R01523, EC 2.7.1.19). Catalysed by phosphoribulokinase: E1B03_24320.

Further reactions
  Oxaloacetate => Phosphoenolpyruvate. ATP + Oxaloacetate <=> ADP + Phosphoenolpyruvate + CO2 (R00341, EC 4.1.1.49). Catalysed by phosphoenolpyruvate carboxykinase (ATP): pckA (E1B03_24495).
  (S)-Malate <=> Pyruvate + CO2. (S)-Malate + NADP+ <=> Pyruvate + CO2 + NADPH + H+ (R00216, EC 1.1.1.40). Catalysed by malate dehydrogenase (oxaloacetate-decarboxylating)(NADP+): E1B03_19275.

Name of this pathway: Carbon fixation in photosynthetic organisms - Citrobacter arsenatis
KEGG pathway cars00710
Class: Metabolism > Energy metabolism

Modules complete in this genome
  CAM (Crassulacean acid metabolism), dark (M00168)
